# Amino acid metabolism > biosynthesis > aspartate family > aspartate-derived amino acids > methionine

Organism: Davidia involucrata
Source: MapMan bin assignment (PLAZA 5.0)

Amino acid metabolism > biosynthesis > aspartate family > aspartate-derived amino acids > methionine > transsulfuration pathway (5):
- Dinv11510
- Dinv33778
- Dinv34377
- Dinv05063
- Dinv34126

Amino acid metabolism > biosynthesis > aspartate family > aspartate-derived amino acids > methionine > L-homocysteine S-methyltransferase activities (4):
Dinv32132 Dinv25110 Dinv05570 Dinv32840

Amino acid metabolism > biosynthesis > aspartate family > aspartate-derived amino acids > methionine > S-methylmethionine cycle (7):
- Dinv32899
- Dinv44565
- Dinv29684
- Dinv29685
- Dinv21088
- Dinv29639
- Dinv34784

Amino acid metabolism > biosynthesis > aspartate family > aspartate-derived amino acids > methionine > salvage pathway (11):
Dinv14925, Dinv13400, Dinv42198, Dinv14044, Dinv15769, Dinv04975, Dinv25546, Dinv13401, Dinv44575, Dinv20182, Dinv20183

Identifier: 4.1.2.2.6
Parent bin: Amino acid metabolism > biosynthesis > aspartate family > aspartate-derived amino acids
Child terms with annotated genes: Amino acid metabolism > biosynthesis > aspartate family > aspartate-derived amino acids > methionine > transsulfuration pathway (5); Amino acid metabolism > biosynthesis > aspartate family > aspartate-derived amino acids > methionine > L-homocysteine S-methyltransferase activities (4); Amino acid metabolism > biosynthesis > aspartate family > aspartate-derived amino acids > methionine > S-methylmethionine cycle (7); Amino acid metabolism > biosynthesis > aspartate family > aspartate-derived amino acids > methionine > salvage pathway (11)
